One subsystem of 10089 (GEMsforTrophicLevels), a genome-scale metabolic model of Mus caroli: 148 reactions and 938 genes (part 3 of 3).

- [pyruvate dehydrogenase (acetyl transferring)] + ATP => [pyruvate dehydrogenase (acetyl transferring)]-phosphate + ADP + H+ in the cytosol. HMR_9517 (EC 2.7.11.2), encoded by Pdk2 [MGP_CAROLIEiJ_G0016999] or Pdk1 [MGP_CAROLIEiJ_G0023649] or Pdk4 [MGP_CAROLIEiJ_G0028084] or Pdk3 [MGP_CAROLIEiJ_G0033231].
- H2O + oxidized dithiothreitol + vitamin K => dithiothreitol + vitamin K epoxide in the cytosol. HMR_9539 (EC 1.1.4.1), encoded by MGP_CAROLIEiJ_G0030527 or Vkorc1 [MGP_CAROLIEiJ_G0030528].
- dithiothreitol + selenocysteine => alanine + H+ + oxidized dithiothreitol + selenide in the cytosol. HMR_9540 (EC 4.4.1.16), encoded by Scly [MGP_CAROLIEiJ_G0014418].

Subsystem: Isolated